Organism: Pisum sativum
Source: MapMan bin assignment (PLAZA 5.0)

Genes assigned to this bin (10):
Psat1g099200, Psat1g003840, Psat7g033720, Psat0s2754g0040, Psat0s1586g0120, Psat0s5083g0040, Psat5g134720, Psat0s2288g0080, Psat0s2754g0200, Psat6g219360

MapMan bin: Photosynthesis > photophosphorylation > ATP synthase complex > membrane CF0 subcomplex > subunit c
Identifier: 1.1.9.1.4
Parent bin: Photosynthesis > photophosphorylation > ATP synthase complex > membrane CF0 subcomplex
